Organism: Eucalyptus grandis
Source: PlantRegMap
Method: promoter scan with the factor's binding motif, no further support

Genes with the motif in their promoter (162):
Eucgr.F01774, Eucgr.I01045, Eucgr.A00813, Eucgr.D02202, Eucgr.F00290, Eucgr.H02520, Eucgr.B02869, Eucgr.I01412, Eucgr.H02916, Eucgr.C02731, Eucgr.H01623, Eucgr.F03690, Eucgr.G01625, Eucgr.G01883, Eucgr.F00303, Eucgr.I01993, Eucgr.A02899, Eucgr.H01666, Eucgr.K01299, Eucgr.B00959, Eucgr.D00928, Eucgr.D00340, Eucgr.I01885, Eucgr.E01350, Eucgr.D01397,
Eucgr.F00523, Eucgr.F00475, Eucgr.J00138, Eucgr.K00380, Eucgr.C00013, Eucgr.J01292, Eucgr.H04539, Eucgr.E04230, Eucgr.L03397, Eucgr.F01924, Eucgr.K02032, Eucgr.G02534, Eucgr.H03940, Eucgr.C03566, Eucgr.J01959, Eucgr.I02517, Eucgr.B02484, Eucgr.J01914, Eucgr.H03744, Eucgr.G01628, Eucgr.A02196, Eucgr.K02454, Eucgr.F00521, Eucgr.F04117, Eucgr.L00132,
Eucgr.C02710, Eucgr.D00696, Eucgr.B01514, Eucgr.K02441, Eucgr.C00070, Eucgr.G03420, Eucgr.B03872, Eucgr.C01549, Eucgr.A00291, Eucgr.L01095, Eucgr.G02868, Eucgr.F02749, Eucgr.C02580, Eucgr.K03346, Eucgr.L00046, Eucgr.A02656, Eucgr.B03789, Eucgr.E02551, Eucgr.J00895, Eucgr.G03351, Eucgr.F00518, Eucgr.J02216, Eucgr.C00160, Eucgr.E03986, Eucgr.J00143,
Eucgr.H04246, Eucgr.I01676, Eucgr.C03989, Eucgr.F00493, Eucgr.B02912, Eucgr.J01998, Eucgr.K03256, Eucgr.C01470, Eucgr.F04431, Eucgr.F01790, Eucgr.G00750, Eucgr.I00176, Eucgr.J00184, Eucgr.I00901, Eucgr.L00600, Eucgr.H02526, Eucgr.E01648, Eucgr.D02444, Eucgr.H00140, Eucgr.B02016, Eucgr.C04394, Eucgr.F02425, Eucgr.I00712, Eucgr.F00456, Eucgr.H00034,
Eucgr.G03147, Eucgr.H05149, Eucgr.D01187, Eucgr.K02832, Eucgr.H00349, Eucgr.F03008, Eucgr.J00148, Eucgr.K00454, Eucgr.A00350, Eucgr.I00104, Eucgr.F00513, Eucgr.E02328, Eucgr.G01290, Eucgr.K00047, Eucgr.J00375, Eucgr.B03105, Eucgr.F02919, Eucgr.G00274, Eucgr.L01112, Eucgr.H03357, Eucgr.F04485, Eucgr.B02018, Eucgr.K02055, Eucgr.C00632, Eucgr.G03342,
Eucgr.H03696, Eucgr.C02946, Eucgr.C00062, Eucgr.A01372, Eucgr.A02802, Eucgr.L00229, Eucgr.L01351, Eucgr.C00906, Eucgr.L00105, Eucgr.F02567, Eucgr.A02526, Eucgr.A02746, Eucgr.H04210, Eucgr.F02502, Eucgr.I00070, Eucgr.I01288, Eucgr.K03510, Eucgr.K02414, Eucgr.L03384, Eucgr.H04230, Eucgr.F00172, Eucgr.K00367, Eucgr.I01486, Eucgr.D00102, Eucgr.C02587,
Eucgr.H00531, Eucgr.F03357, Eucgr.I00367, Eucgr.A02154, Eucgr.L02550, Eucgr.C01157, Eucgr.E01500, Eucgr.K03409, Eucgr.C02947, Eucgr.K01821, Eucgr.G00038, Eucgr.K02706

Regulon: Eucgr.F02842 targets
